A KEGG organism pathway
Organism: Candidatus Nitricoxidivorans perseverans (Prokaryotes > Bacteria > Betaproteobacteria > Nitricoxidivorans)
Projected from a reference pathway through KEGG orthologs, so not all of it need apply to this organism.

[Genes]
  rpoB (OHM77_11580): DNA-directed RNA polymerase subunit beta [K03043; EC 2.7.7.6]
  rpoC (OHM77_11585): DNA-directed RNA polymerase subunit beta' [K03046; EC 2.7.7.6]
  rpoA (OHM77_11745): DNA-directed RNA polymerase subunit alpha [K03040; EC 2.7.7.6]
  rpoZ (OHM77_07765): DNA-directed RNA polymerase subunit omega [K03060; EC 2.7.7.6]

The pathway described above: RNA polymerase - Candidatus Nitricoxidivorans perseverans
KEGG pathway npv03020
Class: Genetic Information Processing > Transcription
